TGF-beta signaling pathway - Anarhichas minor (spotted wolffish)
KEGG pathway amir04350
Organism: Anarhichas minor (spotted wolffish) (Eukaryotes > Animals > Fishes > other Teleostei)
Projected from a reference pathway through KEGG orthologs, so not all of it need apply to this organism.
Only part of this genome's gene assignments is listed here.
Class: Environmental Information Processing > Signal transduction

## Interactions and regulation (reference wiring, genes placed by orthology)
Key: -> activation, -| inhibition, => induced expression, =| repressed expression, --- binding, -+- dissociation, ..> indirect effect, -/- lost interaction, ... state change.
bmp2b group (bmp2b, admp, bmp4, 142951238 [BMP2]) -> bmpr1bb/142934565 [BMPR1A]/142957374 [BMPR1B]
bmpr1bb/142934565 [BMPR1A]/142957374 [BMPR1B] -> smad1/smad5 (phosphorylation)
bmpr1bb/142934565 [BMPR1A]/142957374 [BMPR1B] --- acvr2aa/142952682 [BMPR2]/142952775 [ACVR2A]
the complex of smad4a group (smad4a, smad10a, 142934057 [SMAD4], 142957459 [SMAD4]) + smad1/smad5 => hamp
rgma --- bmpr1bb/142934565 [BMPR1A]/142957374 [BMPR1B]
smad1/smad5 -> smad4a group
grem1a/grem1b/142931835 [GREM] -| admp group (bmp2b, admp, bmp4, bmp5, bmp8a, gdf6a, 142951238 [BMP2], 142950495 [BMP7])
admp group -> 142952682 [BMPR2]
nbl1 -| admp group
chrd -| admp group
nog1/nog2 -| admp group
bambia -| bmpr1bb/142934565 [BMPR1A]/142957374 [BMPR1B]
the complex of smad4a group + smad1/smad5 => id2a
mapk3/mapk1 -| smad1/smad5; smad2 group (smad2, smad3a, smad3b, 142964527 [SMAD2])
smad2 group -> smad4a group
dcn -| tgfb5 group (tgfb5, tgfb2, tgfb3, 142942322 [TGFB3])
smad6b/142934218 [SMAD6] -| smad2 group; smad1/smad5
zfyve9a -+- smad2 group
the complex of smad4a group + smad2 group -> the complex of tfdp1a + e2f4 + rbl1
the complex of tfdp1a + e2f4 + rbl1 =| myca
the complex of skp1 + 142937755 [CUL1] + rbx1 -| smad2 group
skia/skib --- the complex of ncor1 + skila + sin3aa/142934152 [SIN3A]
the complex of skia/skib + ncor1 + skila + sin3aa/142934152 [SIN3A] -| smad4a group
fmoda -| tgfb5 group
fsta -| inhbaa
inhbaa -> acvr2aa/142952775 [ACVR2A]
inhbaa -| tgfb5 group
lft1 -| tgfb5 group
bambia -| acvr1ba/142970275 [ACVR1B]
acvr1ba/142970275 [ACVR1B] -> smad2 group (phosphorylation)
ppp2r1bb group (ppp2r1bb, ppp2cab, 142939215 [PPP2C], 142963141 [PPP2C]) -> rps6kb1b/rps6kb1a/142949420 [RPS6KB] (dephosphorylation)
acvr1ba/acvr1c/142970275 [ACVR1B] -> smad2 group (phosphorylation)
the complex of smad4a group + smad2 group => pitx2

## Genes
skp1 (142960573): S-phase kinase-associated protein 1 [K03094]
142937755: cullin 1 [K03347]
ppp2r1bb (142959046): serine/threonine-protein phosphatase 2A regulatory subunit A [K03456]
rbx1 (142942545): E3 ubiquitin-protein ligase RBX1 [K03868; EC 2.3.2.32]
mapk3 (142944995): mitogen-activated protein kinase 1/3 [K04371; EC 2.7.11.24]
mapk1 (142964328): mitogen-activated protein kinase 1/3 [K04371; EC 2.7.11.24]
myca (142937581): Myc proto-oncogene protein [K04377]
142939215: serine/threonine-protein phosphatase 2A catalytic subunit [K04382; EC 3.1.3.16]
ppp2cab (142960562): serine/threonine-protein phosphatase 2A catalytic subunit [K04382; EC 3.1.3.16]
142963141: serine/threonine-protein phosphatase 2A catalytic subunit [K04382; EC 3.1.3.16]
142944824: E1A/CREB-binding protein [K04498; EC 2.3.1.48]
crebbpa (142948396): E1A/CREB-binding protein [K04498; EC 2.3.1.48]
ep300a (142951602): E1A/CREB-binding protein [K04498; EC 2.3.1.48]
smad2 (142935448): mothers against decapentaplegic homolog 2 [K04500]
142964527: mothers against decapentaplegic homolog 2 [K04500]
142934057: mothers against decapentaplegic homolog 4 [K04501]
smad4a (142945040): mothers against decapentaplegic homolog 4 [K04501]
142957459: mothers against decapentaplegic homolog 4 [K04501]
smad10a (142965247): mothers against decapentaplegic homolog 4 [K04501]
rock1 (142956564): Rho-associated protein kinase 1 [K04514; EC 2.7.11.39]
ncor1 (142960236): nuclear receptor co-repressor 1 [K04650]
chrd (142959484): chordin [K04657]
nog1 (142938362): noggin [K04658]
nog2 (142951951): noggin [K04658]
dcn (142971196): decorin [K04660]
fsta (142957423): follistatin [K04661]
bmp4 (142968204): bone morphogenetic protein 4 [K04662]
bmp5 (142932824): bone morphogenetic protein 5 [K04663]
inhbaa (142943645): inhibin beta A chain [K04667]
lft1 (142942465): left-right determination factor [K04668]
142952775: activin receptor type-2A [K04670; EC 2.7.11.30]
acvr2aa (142971626): activin receptor type-2A [K04670; EC 2.7.11.30]
142952682: bone morphogenetic protein receptor type-2 [K04671; EC 2.7.11.30]
142934565: bone morphogenetic protein receptor type-1A [K04673; EC 2.7.11.30]
smad1 (142950016): mothers against decapentaplegic homolog 1 [K04676]
142934218: mothers against decapentaplegic homolog 6 [K04677]
smad6b (142948037): mothers against decapentaplegic homolog 6 [K04677]
zfyve9a (142955902): MAD, mothers against decapentaplegic interacting protein [K04679]
rbl1 (142938707): retinoblastoma-like protein 1 [K04681]
e2f4 (142938746): transcription factor E2F4/5 [K04682]
tfdp1a (142965732): transcription factor Dp-1 [K04683]
pitx2 (142962764): paired-like homeodomain transcription factor 2 [K04686]
142949420: ribosomal protein S6 kinase beta [K04688; EC 2.7.11.1]
rps6kb1b (142958967): ribosomal protein S6 kinase beta [K04688; EC 2.7.11.1]
rps6kb1a (142960486): ribosomal protein S6 kinase beta [K04688; EC 2.7.11.1]
fbn1 (142934254): fibrillin 1 [K06825]
fmoda (142970536): fibromodulin [K08121]
bambia (142971892): BMP and activin membrane-bound inhibitor [K10162]
142934152: paired amphipathic helix protein Sin3a [K11644]
sin3aa (142947713): paired amphipathic helix protein Sin3a [K11644]
tgfb5 (142962935): transforming growth factor beta-2 [K13376]
tgfb2 (142964846): transforming growth factor beta-2 [K13376]
142942322: transforming growth factor beta-3 [K13377]
tgfb3 (142968520): transforming growth factor beta-3 [K13377]
acvr1ba (142954656): activin receptor type-1B [K13567; EC 2.7.11.30]
142970275: activin receptor type-1B [K13567; EC 2.7.11.30]
acvr1c (142968429): activin receptor type-1C [K13568; EC 2.7.11.30]
bmpr1bb (142946952): bone morphogenetic protein receptor type-1B [K13578; EC 2.7.11.30]
142957374: bone morphogenetic protein receptor type-1B [K13578; EC 2.7.11.30]
142950495: bone morphogenetic protein 7 [K16621]
bmp8a (142964944): bone morphogenetic protein 8 [K16622]
smad5 (142962831): mothers against decapentaplegic homolog 5 [K16790]
thbs1b (142941603): thrombospondin 1 [K16857]
thbs1a (142968105): thrombospondin 1 [K16857]
id2a (142968717): DNA-binding protein inhibitor ID2 [K17693]
skila (142955935): Ski-like protein [K18499]
nbl1 (142970599): neuroblastoma suppressor of tumorigenicity 1 [K19558]
gdf6a (142955172): growth differentiation factor 6 [K20012]
bmp2b (142942412): bone morphogenetic protein 2 [K21283]
142951238: bone morphogenetic protein 2 [K21283]
admp (142956905): bone morphogenetic protein 2 [K21283]
rgma (142947455): repulsive guidance molecule A [K23096]
hamp (142965707): hepcidin [K23106]
142931835: gremlin [K23318]
grem1a (142942407): gremlin [K23318]
grem1b (142968550): gremlin [K23318]
smad3a (142934225): mothers against decapentaplegic homolog 3 [K23605]
smad3b (142947526): mothers against decapentaplegic homolog 3 [K23605]
tfr2 (142943493): transferrin receptor protein 2 [K23910]
142948880: epithelial membrane protein 3 [K26257]
emp3a (142970636): epithelial membrane protein 3 [K26257]
skia (142954441): Ski oncogene [K26503]
skib (142970602): Ski oncogene [K26503]
